DTDP-L-rhamnose biosynthesis in Lacibacter cauensis

Class: Carbohydrate biosynthesis. Proteins placed by automatic annotation (unreviewed entries).

Member: dTDP-4-dehydrorhamnose 3,5-epimerase (EC 5.1.3.13). Genes: IQ13_3496 (A0A562SCN3)
  dTDP-4-dehydro-6-deoxy-alpha-D-glucose = dTDP-4-dehydro-beta-L-rhamnose [RHEA:16969]
Member: dTDP-4-dehydrorhamnose reductase (EC 1.1.1.133). Genes: IQ13_3495 (A0A562SE93)
  dTDP-beta-L-rhamnose + NADP(+) = dTDP-4-dehydro-beta-L-rhamnose + NADPH + H(+) [RHEA:21796]
Other members. Genes: IQ13_3064 (A0A562SGE0)
